A KEGG organism pathway
Organism: Onychostruthus taczanowskii (white-rumped snowfinch) (Eukaryotes > Animals > Birds > Passeriformes)
Derived from the reference map by orthology, which does not show that the pathway is active here.

[Reactions]
L-Cysteine => 3-Sulfino-L-alanine. L-Cysteine + Oxygen <=> 3-Sulfino-L-alanine (R00893, EC 1.13.11.20). Catalysed by cysteine dioxygenase: CDO1 (121333669).
L-Cysteate => Taurine. L-Cysteate <=> Taurine + CO2 (R01682, EC 4.1.1.15, 4.1.1.29). Catalysed by glutamate decarboxylase: GAD1 (121335325), GAD2 (121338036); sulfinoalanine decarboxylase / aspartate 1-decarboxylase: GADL1 (121337675), CSAD (121342889).
Taurine => 5-L-Glutamyl-taurine. (5-L-Glutamyl)-peptide + Taurine <=> Peptide + 5-L-Glutamyl-taurine (R01687, EC 2.3.2.2). Catalysed by gamma-glutamyltranspeptidase / glutathione hydrolase: GGT7 (121332618); gamma-glutamyltranspeptidase / glutathione hydrolase / leukotriene-C4 hydrolase: GGT1 (121344445), GGT5 (121344512).
Taurine => Taurocholate. Choloyl-CoA + Taurine <=> CoA + Taurocholate (R03720, EC 2.3.1.65). Catalysed by bile acid-CoA:amino acid N-acyltransferase: 121339708.
3-Sulfino-L-alanine => Hypotaurine. 3-Sulfino-L-alanine <=> Hypotaurine + CO2 (R02466, EC 4.1.1.15, 4.1.1.29). Catalysed by glutamate decarboxylase: GAD1, GAD2; sulfinoalanine decarboxylase / aspartate 1-decarboxylase: GADL1, CSAD.
Hypotaurine => Taurine. Hypotaurine + NADPH + H+ + Oxygen <=> Taurine + NADP+ + H2O (R12959, EC 1.8.1.-). Catalysed by dimethylaniline monooxygenase (N-oxide forming) / hypotaurine monooxygenase: 121344223, FMO1 (121344255), 121344308, 121344309.
Cysteamine => Hypotaurine. Cysteamine + Oxygen <=> Hypotaurine (R02467, EC 1.13.11.19). Catalysed by cysteamine dioxygenase: ADO (121336160).

This pathway is Taurine and hypotaurine metabolism - Onychostruthus taczanowskii (white-rumped snowfinch).
KEGG pathway otc00430
Class: Metabolism > Metabolism of other amino acids
